A KEGG organism pathway
Organism: Phascolarctos cinereus (koala) (Eukaryotes > Animals > Mammals > other Metatheria)
Genes are placed on KEGG's reference pathway by orthology. The organism may not use every step.

## Reaction sequence 1
Step 1: Propanoyl-CoA => (S)-Methylmalonyl-CoA. ATP + Propanoyl-CoA + HCO3- <=> ADP + Orthophosphate + (S)-Methylmalonyl-CoA (R01859, EC 6.4.1.3). Catalysed by propionyl-CoA carboxylase alpha subunit: PCCA (110192687); propionyl-CoA carboxylase beta subunit: PCCB (110208202).
Step 2: (S)-Methylmalonyl-CoA <=> (R)-Methylmalonyl-CoA. (R)-Methylmalonyl-CoA <=> (S)-Methylmalonyl-CoA (R02765, EC 5.1.99.1). Catalysed by methylmalonyl-CoA/ethylmalonyl-CoA epimerase: MCEE (110195733).
Step 3: (R)-Methylmalonyl-CoA <=> Succinyl-CoA (R00833, EC 5.4.99.2). Catalysed by methylmalonyl-CoA mutase: MMUT (110213501).

## Reaction sequence 2 (genes listed for only part of it)
Step 1: Propanoyl-CoA <=> Propenoyl-CoA. Electron-transferring flavoprotein + Propanoyl-CoA <=> Reduced electron-transferring flavoprotein + Propenoyl-CoA (R04432, EC 1.3.8.1). Catalysed by butyryl-CoA dehydrogenase: ACADS (110222822). Alternatively: Propanoyl-CoA + Oxygen <=> Propenoyl-CoA + Hydrogen peroxide (R12356, EC 1.3.3.6). Catalysed by acyl-CoA oxidase: ACOX3 (110212210), ACOX1 (110219261).
Step 2: Propenoyl-CoA <=> 3-Hydroxypropionyl-CoA. 3-Hydroxypropionyl-CoA <=> Propenoyl-CoA + H2O (R03045, EC 4.2.1.17). Catalysed by enoyl-CoA hydratase: ECHS1 (110214032); enoyl-CoA hydratase / 3-hydroxyacyl-CoA dehydrogenase / 3,2-trans-enoyl-CoA isomerase: EHHADH (110221285); enoyl-CoA hydratase / long-chain 3-hydroxyacyl-CoA dehydrogenase: HADHA (110206510).
Step 3: 3-Hydroxypropionyl-CoA => 3-Hydroxypropanoate. 3-Hydroxypropanoate + CoA <=> 3-Hydroxypropionyl-CoA + H2O (R03158, EC 3.1.2.4). Catalysed by 3-hydroxyisobutyryl-CoA hydrolase: HIBCH (110213337).
Step 4: 3-Hydroxypropanoate <=> 3-Oxopropanoate. Reaction R01608. No gene is listed for this step.
Step 5: 3-Oxopropanoate => Acetyl-CoA. 3-Oxopropanoate + CoA + NAD+ <=> Acetyl-CoA + CO2 + NADH + H+ (R00705, EC 1.2.1.18, 1.2.1.27). Catalysed by malonate-semialdehyde dehydrogenase (acetylating) / methylmalonate-semialdehyde dehydrogenase: ALDH6A1 (110208335). Alternatively: 3-Oxopropanoate + CoA + NADP+ <=> Acetyl-CoA + CO2 + NADPH + H+ (R00706, EC 1.2.1.18). Catalysed by malonate-semialdehyde dehydrogenase (acetylating) / methylmalonate-semialdehyde dehydrogenase: ALDH6A1.

## Further reactions
- Propanoyl-CoA <=> Propionyladenylate. Propionyladenylate + CoA <=> AMP + Propanoyl-CoA (R00926, EC 6.2.1.1, 6.2.1.17). Catalysed by acetyl-CoA synthetase: ACSS1 (110209027), ACSS2 (110216770); propionyl-CoA synthetase: ACSS3 (110213186).
- Propionyladenylate <=> Propanoate. ATP + Propanoate <=> Diphosphate + Propionyladenylate (R01354, EC 6.2.1.1, 6.2.1.17). Catalysed by acetyl-CoA synthetase: ACSS1, ACSS2; propionyl-CoA synthetase: ACSS3.
- Thiamin diphosphate + 2-Oxobutanoate => 2-(alpha-Hydroxypropyl)thiamine diphosphate. 2-Oxobutanoate + Thiamin diphosphate <=> 2-(alpha-Hydroxypropyl)thiamine diphosphate + CO2 (R10996, EC 1.2.4.4). Catalysed by 2-oxoisovalerate dehydrogenase E1 component subunit alpha: BCKDHA (110202383); 2-oxoisovalerate dehydrogenase E1 component subunit beta: BCKDHB (110200281).
- 2-(alpha-Hydroxypropyl)thiamine diphosphate + Enzyme N6-(lipoyl)lysine <=> Enzyme N6-(S-propyldihydrolipoyl)lysine + Thiamin diphosphate (R10997, EC 1.2.4.4). Catalysed by 2-oxoisovalerate dehydrogenase E1 component subunit alpha: BCKDHA; 2-oxoisovalerate dehydrogenase E1 component subunit beta: BCKDHB.
- Enzyme N6-(S-propyldihydrolipoyl)lysine => Enzyme N6-(dihydrolipoyl)lysine + Propanoyl-CoA. Propanoyl-CoA + Enzyme N6-(dihydrolipoyl)lysine <=> CoA + Enzyme N6-(S-propyldihydrolipoyl)lysine (R10998, EC 2.3.1.168). Catalysed by 2-oxoisovalerate dehydrogenase E2 component (dihydrolipoyl transacylase): DBT (110217440).
- Enzyme N6-(dihydrolipoyl)lysine => Enzyme N6-(lipoyl)lysine. Enzyme N6-(dihydrolipoyl)lysine + NAD+ <=> Enzyme N6-(lipoyl)lysine + NADH + H+ (R07618, EC 1.8.1.4). Catalysed by dihydrolipoyl dehydrogenase: DLD (110207017).
- beta-Alanine <=> 3-Oxopropanoate. beta-Alanine + 2-Oxoglutarate <=> 3-Oxopropanoate + L-Glutamate (R00908, EC 2.6.1.19). Catalysed by 4-aminobutyrate aminotransferase / (S)-3-amino-2-methylpropionate transaminase: ABAT (110198587).
- Acetyl-CoA => Malonyl-CoA. ATP + Acetyl-CoA + HCO3- <=> ADP + Orthophosphate + Malonyl-CoA (R00742, EC 6.4.1.2). Catalysed by acetyl-CoA carboxylase / biotin carboxylase 2: ACACB (110222829); acetyl-CoA carboxylase / biotin carboxylase 1: ACACA (110212016).
- Malonyl-CoA => Acetyl-CoA. Malonyl-CoA <=> Acetyl-CoA + CO2 (R00233, EC 4.1.1.9). Catalysed by malonyl-CoA decarboxylase: MLYCD (110212629).
- (S)-Methylmalonyl-CoA => Propanoyl-CoA. (S)-Methylmalonyl-CoA <=> Propanoyl-CoA + CO2 (R00923, EC 4.1.1.-). Catalysed by ethylmalonyl-CoA/methylmalonyl-CoA decarboxylase: ECHDC1 (110208850).
- (S)-Methylmalonate semialdehyde => Propanoyl-CoA. (S)-Methylmalonate semialdehyde + CoA + NAD+ <=> Propanoyl-CoA + CO2 + NADH + H+ (R00935, EC 1.2.1.27). Catalysed by malonate-semialdehyde dehydrogenase (acetylating) / methylmalonate-semialdehyde dehydrogenase: ALDH6A1.
- Succinate <=> Succinyl-CoA. GTP + Succinate + CoA <=> GDP + Orthophosphate + Succinyl-CoA (R00432, EC 6.2.1.4). Catalysed by succinyl-CoA synthetase alpha subunit: SUCLG1 (110196320); succinyl-CoA synthetase beta subunit: SUCLA2 (110213349), SUCLG2 (110222524).
- 2-Hydroxybutanoic acid <=> 2-Oxobutanoate. 2-Hydroxybutanoic acid + NAD+ <=> 2-Oxobutanoate + NADH + H+ (R01000, EC 1.1.1.27). Catalysed by L-lactate dehydrogenase: 110221021, LDHA (110221069), 110221102, LDHB (110213824), 110219492.

## Compounds on the reference map, across all species
Acetyl-CoA; Succinate; Thiamin diphosphate; Malonyl-CoA; Succinyl-CoA; beta-Alanine; Propanoyl-CoA; 2-Oxobutanoate; Glycerone phosphate; Propanoate; (S)-Lactate; 3-Oxopropanoate; (S)-Lactaldehyde; Propanal; Acrylic acid; Methylglyoxal; Propane-1,2-diol; (S)-Methylmalonyl-CoA; Propynoate; Lactoyl-CoA; Propenoyl-CoA; 3-Hydroxypropanoate; (R)-Methylmalonyl-CoA; Methylmalonate; 2-Methylcitrate; beta-Alanyl-CoA; Propanoyl phosphate; (Z)-But-2-ene-1,2,3-tricarboxylate; (2S,3R)-3-Hydroxybutane-1,2,3-tricarboxylate; Hydroxyacetone; 3-Hydroxypropionyl-CoA; Propane-1-ol; Propionyladenylate; 2-Hydroxybutanoic acid; 3-Oxopropionyl-CoA; (S)-Methylmalonate semialdehyde; Enzyme N6-(lipoyl)lysine; Enzyme N6-(dihydrolipoyl)lysine; 2-(alpha-Hydroxypropyl)thiamine diphosphate; Enzyme N6-(S-propyldihydrolipoyl)lysine; 2-Methyl-trans-aconitate

The pathway described above: Propanoate metabolism - Phascolarctos cinereus (koala)
KEGG pathway pcw00640
Class: Metabolism > Carbohydrate metabolism

## Modules complete in this genome
- Propanoyl-CoA metabolism, propanoyl-CoA => succinyl-CoA (M00741)

## Related pathways
- Glycolysis / Gluconeogenesis; Citrate cycle (TCA cycle); Glycine, serine and threonine metabolism; Cysteine and methionine metabolism; Valine, leucine and isoleucine degradation; beta-Alanine metabolism; Pyruvate metabolism; Pantothenate and CoA biosynthesis
